Organism: Rattus norvegicus

Inferred computationally, by protein orthology, from the curated human pathway; names of forms and residue numbers follow that pathway's proteins.

Steps in order:

Step 1. MeSeO2H is reduced to MeSeOH by TXNRD1
Equation: NADPH + MeSeO2H + H+ -> NADP+ + MeSeOH + H2O
Compartment: cytosol
Catalysed by: TNXRD1:FAD dimer, methylseleninic acid reductase activity
Where:
  MeSeO2H = methylseleninic acid
  MeSeOH = methylselenenic acid
  TNXRD1:FAD dimer = complex of 2 FAD(3-), 2 TXNRD1
PMID: 11782468
Followed by: step 2

Step 2. MeSeOH is reduced to MeSeH by TXNRD1
Equation: NADPH + MeSeOH + H+ -> NADP+ + MeSeH + H2O
Compartment: cytosol
Catalysed by: TNXRD1:FAD dimer, methylselenol reductase activity
Where:
  MeSeH = methylselenol
PMID: 11782468

Genes (1): Txnrd1

Name of the pathway: Metabolism of ingested MeSeO2H into MeSeH
Reactome R-RNO-5263617; GO: selenium compound metabolic process (GO:0001887)

Parent pathway: Selenoamino acid metabolism

PMID: 11782468, 19406206